Organism: Amborella trichopoda
Source: MapMan bin assignment (PLAZA 5.0)

Genes assigned to this bin (1):
- ATR0743G246

MapMan bin: Multi-process regulation > phosphatidylinositol and inositol phosphate system > biosynthesis > inositol phosphate kinase activities > inositol trisphosphate kinase (ITPK4)
Identifier: 27.5.1.5.4
Parent bin: Multi-process regulation > phosphatidylinositol and inositol phosphate system > biosynthesis > inositol phosphate kinase activities
